MapMan bin: Protein homeostasis > proteolysis > metallopeptidase activities > aminopeptidase activities > M20-class IAA-amino acid hydrolase
Species: Brassica rapa
Database: MapMan bin assignment (PLAZA 5.0)
Identifier: 19.4.5.6.6
Parent bin: Protein homeostasis > proteolysis > metallopeptidase activities > aminopeptidase activities

Genes assigned to this bin (7):
- BraA06t23433Z
- BraA06t23280Z
- BraA05t20841Z
- BraSC36t46050Z
- BraA10t43237Z
- BraA03t10639Z
- BraA10t43493Z
